L-phenylalanine biosynthesis in Homoserinimonas hongtaonis

Class: Amino-acid biosynthesis. Proteins placed by automatic annotation (unreviewed entries).

Sub-pathway: phenylpyruvate from prephenate
Step 1 of 1: prephenate dehydratase (EC 4.2.1.51). Genes: DF220_09015 (A0A2U1T248)
  prephenate + H(+) = 3-phenylpyruvate + CO2 + H2O [RHEA:21648]
